# Mycolic acid biosynthesis - Chromohalobacter canadensis
KEGG pathway ccag00074
Organism: Chromohalobacter canadensis (Prokaryotes > Bacteria > other Gammaproteobacteria > Chromohalobacter)
Derived from the reference map by orthology, which does not show that the pathway is active here.
Class: Metabolism > Lipid metabolism

Mycolic acids are alpha-alkyl, beta-hydroxy long-chain fatty acids, which are essential components of the cell walls of mycobacteria and related bacteria such as Nocardia and Rhodococcus. The structures of mycolic acids are composed of a meromycolic chain and an alpha-branch. Functional groups and carbon chain lengths vary depending on the genus, species and strain levels of bacteria. Corynebacteria also synthesize mycolic acids, called corynomycolic acids, which are shorter and less modified than mycobacterial mycolic acids. In mycobacteria, the biosynthetic pathway starts with de novo synthesis and elongation of fatty acids by FAS I and FAS II, respectively. FAS II products undergo further elongation, desaturation and modification to produce meromycolic acids, while carboxylation of very-long-chain acyl-CoA further elongated by FAS I yields carboxyacyl-CoA (alpha-branch). Mycolic beta-ketoester formed by condensation of the activated meromycolic chain and the carboxylated acyl chain, upon reduction, leads to the mature mycolate, TMM (trehalose monomycolate). Mycolyltransferase (Ag85) then catalyzes the transfer of a mycolate from TMM to the cell wall arabinogalactan and to other TMMs to form mAGP and TDM (trehalose dimycolate), respectively.

[Reactions]
- Malonyl-CoA + Acyl-carrier protein => Malonyl-[acyl-carrier protein]. Malonyl-CoA + Acyl-carrier protein <=> CoA + Malonyl-[acyl-carrier protein] (R01626, EC 2.3.1.39). Catalysed by [acyl-carrier-protein] S-malonyltransferase: fabD (SR908_15370).
- Apo-[acyl-carrier protein] => Acyl-carrier protein. CoA + Apo-[acyl-carrier protein] <=> Adenosine 3',5'-bisphosphate + Acyl-carrier protein (R01625, EC 2.7.8.7). Catalysed by enterobactin synthetase component D / holo-[acyl-carrier protein] synthase: SR908_12820.

[Compounds on the reference map, across all species]
Acetyl-CoA; D-Glucose; Malonyl-CoA; Acyl-carrier protein; alpha,alpha-Trehalose; Malonyl-[acyl-carrier protein]; Long-chain acyl-CoA; Apo-[acyl-carrier protein]; Long-chain acyl-[acyl-carrier protein]; Very-long-chain acyl-CoA; Glucose monomycolate; Very-long-chain alpha-carboxyacyl-CoA; Long-chain 3-oxoacyl-[acyl-carrier protein]; Long-chain (3R)-3-hydroxyacyl-[acyl-carrier protein]; Long-chain trans-2-enoyl-[acyl-carrier protein]; Very-long-chain acyl-[acyl-carrier protein]; Very-long-chain 3-oxoacyl-[acyl-carrier protein]; Very-long-chain (3R)-3-hydroxyacyl-[acyl-carrier protein]; Very-long-chain trans-2-enoyl-[acyl-carrier protein]; Ultra-long-chain mono-unsaturated acyl-[acyl-carrier protein]; Ultra-long-chain mono-unsaturated 3-oxo-fatty acyl-[acyl-carrier protein]; Ultra-long-chain mono-unsaturated (3R)-3-hydroxyacyl-[acyl-carrier protein]; Ultra-long-chain mono-unsaturated trans-2-enoyl-[acyl-carrier protein]; Ultra-long-chain di-unsaturated acyl-[acyl-carrier protein]; Ultra-long-chain di-unsaturated 3-oxo-fatty acyl-[acyl-carrier protein]; Ultra-long-chain di-unsaturated (3R)-3-hydroxyacyl-[acyl-carrier protein]; Ultra-long-chain di-unsaturated trans-2-enoyl-[acyl-carrier protein]; Meromycolic acid; Meromycoloyl-[acp Pks13]; Trehalose mycolic-beta-ketoester; Trehalose monomycolate; Trehalose dimycolate; Mycolic acid; mAGP

[Related pathways]
- Fatty acid biosynthesis; Starch and sucrose metabolism
